MapMan bin: Cell cycle organisation > mitosis and meiosis > meiotic recombination > meiotic crossover > class I interference-sensitive crossover pathway > MSH4-MSH5 Holliday junction stabilizing heterodimer > component MSH4
Species: Aegilops tauschii
Database: MapMan bin assignment (PLAZA 5.0)
Identifier: 13.3.5.5.1.2.1
Parent bin: Cell cycle organisation > mitosis and meiosis > meiotic recombination > meiotic crossover > class I interference-sensitive crossover pathway > MSH4-MSH5 Holliday junction stabilizing heterodimer

Genes assigned to this bin (1):
- AET2Gv20357400
